# Lipoic acid metabolism - Colletotrichum lupini
KEGG pathway clup00785
Organism: Colletotrichum lupini (Eukaryotes > Fungi > Ascomycetes > Sordariomycetes)
Projected from a reference pathway through KEGG orthologs, so not all of it need apply to this organism.
Only part of this genome's gene assignments is listed here.
Class: Metabolism > Metabolism of cofactors and vitamins

[Glycine cleavage system (module M00621, complete in this genome)]
(1) Glycine + Lipoylprotein <=> [Protein]-S8-aminomethyldihydrolipoyllysine + CO2 (R03425, EC 1.4.4.2). Catalysed by glycine cleavage system P protein (glycine dehydrogenase): CLUP02_09265.
(2) [Protein]-S8-aminomethyldihydrolipoyllysine + Tetrahydrofolate <=> Dihydrolipoylprotein + 5,10-Methylenetetrahydrofolate + Ammonia (R04125, EC 2.1.2.10). Catalysed by glycine cleavage system T protein (aminomethyltransferase): CLUP02_12451.
(3) Dihydrolipoylprotein <=> Lipoylprotein. Dihydrolipoylprotein + NAD+ <=> Lipoylprotein + NADH + H+ (R03815, EC 1.8.1.4). Catalysed by dihydrolipoyl dehydrogenase: CLUP02_06189.
(4) From the substrate of step 2: Glycine + Tetrahydrofolate => Ammonia + 5,10-Methylenetetrahydrofolate. Glycine + Tetrahydrofolate + NAD+ <=> 5,10-Methylenetetrahydrofolate + Ammonia + CO2 + NADH + H+ (R01221, EC 1.4.1.27). Catalysed by glycine cleavage system P protein (glycine dehydrogenase): CLUP02_09265; dihydrolipoyl dehydrogenase: CLUP02_06189; glycine cleavage system T protein (aminomethyltransferase): CLUP02_12451; glycine cleavage system H protein: CLUP02_07797.

[Lipoic acid biosynthesis, eukaryotes, octanoyl-ACP => dihydrolipoyl-H (module M00882, complete in this genome)]
(1) Octanoyl-[acp] => [Glycine cleavage system H]-N6-octanoyl-L-lysine. Octanoyl-[acp] + Glycine cleavage system H <=> [Glycine cleavage system H]-N6-octanoyl-L-lysine + Acyl-carrier protein (R12428, EC 2.3.1.181). Catalysed by lipoyl(octanoyl) transferase 2: CLUP02_09387.
(2) [Glycine cleavage system H]-N6-octanoyl-L-lysine => Dihydrolipoylprotein. [Glycine cleavage system H]-N6-octanoyl-L-lysine + [Fe-S] cluster scaffold protein carrying a [4Fe-4S]2+ cluster + 2 S-Adenosyl-L-methionine + 2 Reduced [2Fe-2S] ferredoxin + 8 H+ <=> Dihydrolipoylprotein + [Fe-S] cluster scaffold protein + 2 Hydrogen sulfide + 4 Fe2+ + 2 L-Methionine + 2 5'-Deoxyadenosine + 2 Oxidized [2Fe-2S] ferredoxin (R12424, EC 2.8.1.8). Catalysed by lipoyl synthase: CLUP02_09307.

[Further reactions]
- [Lipoyl-carrier protein E2]-N6-octanoyl-L-lysine => Enzyme N6-(dihydrolipoyl)lysine. [Lipoyl-carrier protein E2]-N6-octanoyl-L-lysine + [Fe-S] cluster scaffold protein carrying a [4Fe-4S]2+ cluster + 2 S-Adenosyl-L-methionine + 2 Reduced [2Fe-2S] ferredoxin + 8 H+ <=> Enzyme N6-(dihydrolipoyl)lysine + [Fe-S] cluster scaffold protein + 2 Hydrogen sulfide + 4 Fe2+ + 2 L-Methionine + 2 5'-Deoxyadenosine + 2 Oxidized [2Fe-2S] ferredoxin (R12423, EC 2.8.1.8). Catalysed by lipoyl synthase: CLUP02_09307.
- Pyruvate + Thiamin diphosphate => 2-(alpha-Hydroxyethyl)thiamine diphosphate. Pyruvate + Thiamin diphosphate <=> 2-(alpha-Hydroxyethyl)thiamine diphosphate + CO2 (R00014, EC 1.2.4.1). Catalysed by pyruvate dehydrogenase E1 component subunit alpha: CLUP02_03624.
- 2-(alpha-Hydroxyethyl)thiamine diphosphate + Enzyme N6-(lipoyl)lysine <=> [Dihydrolipoyllysine-residue acetyltransferase] S-acetyldihydrolipoyllysine + Thiamin diphosphate (R03270, EC 1.2.4.1). Catalysed by pyruvate dehydrogenase E1 component subunit alpha: CLUP02_03624.
- [Dihydrolipoyllysine-residue acetyltransferase] S-acetyldihydrolipoyllysine => Acetyl-CoA + Enzyme N6-(dihydrolipoyl)lysine. Acetyl-CoA + Enzyme N6-(dihydrolipoyl)lysine <=> CoA + [Dihydrolipoyllysine-residue acetyltransferase] S-acetyldihydrolipoyllysine (R02569, EC 2.3.1.12). Catalysed by pyruvate dehydrogenase E2 component (dihydrolipoyllysine-residue acetyltransferase): CLUP02_15797.
- Enzyme N6-(dihydrolipoyl)lysine <=> Enzyme N6-(lipoyl)lysine. Enzyme N6-(dihydrolipoyl)lysine + NAD+ <=> Enzyme N6-(lipoyl)lysine + NADH + H+ (R07618, EC 1.8.1.4). Catalysed by dihydrolipoyl dehydrogenase: CLUP02_06189.
- Links Enzyme N6-(dihydrolipoyl)lysine + 2-Methylpropanoyl-CoA and [Dihydrolipoyllysine-residue (2-methylpropanoyl)transferase] S-(2-methylpropanoyl)dihydrolipoyllysine. 2-Methylpropanoyl-CoA + Enzyme N6-(dihydrolipoyl)lysine <=> CoA + [Dihydrolipoyllysine-residue (2-methylpropanoyl)transferase] S-(2-methylpropanoyl)dihydrolipoyllysine (R02662, EC 2.3.1.168). Catalysed by 2-oxoisovalerate dehydrogenase E2 component (dihydrolipoyl transacylase): CLUP02_05450.
- Links Enzyme N6-(dihydrolipoyl)lysine + (S)-2-Methylbutanoyl-CoA and [Dihydrolipoyllysine-residue (2-methylpropanoyl)transferase] S-(2-methylbutanoyl)dihydrolipoyllysine. (S)-2-Methylbutanoyl-CoA + Enzyme N6-(dihydrolipoyl)lysine <=> CoA + [Dihydrolipoyllysine-residue (2-methylpropanoyl)transferase] S-(2-methylbutanoyl)dihydrolipoyllysine (R03174, EC 2.3.1.168). Catalysed by 2-oxoisovalerate dehydrogenase E2 component (dihydrolipoyl transacylase): CLUP02_05450.
- Links Enzyme N6-(dihydrolipoyl)lysine + 3-Methylbutanoyl-CoA and [Dihydrolipoyllysine-residue (2-methylpropanoyl)transferase] S-(3-methylbutanoyl)dihydrolipoyllysine. 3-Methylbutanoyl-CoA + Enzyme N6-(dihydrolipoyl)lysine <=> CoA + [Dihydrolipoyllysine-residue (2-methylpropanoyl)transferase] S-(3-methylbutanoyl)dihydrolipoyllysine (R04097, EC 2.3.1.168). Catalysed by 2-oxoisovalerate dehydrogenase E2 component (dihydrolipoyl transacylase): CLUP02_05450.
- 2-Oxoglutarate + Thiamin diphosphate => 3-Carboxy-1-hydroxypropyl-ThPP. 2-Oxoglutarate + Thiamin diphosphate <=> 3-Carboxy-1-hydroxypropyl-ThPP + CO2 (R00621, EC 1.2.4.2). Catalysed by 2-oxoglutarate dehydrogenase E1 component: CLUP02_04917.
- 3-Carboxy-1-hydroxypropyl-ThPP + Enzyme N6-(lipoyl)lysine <=> [Dihydrolipoyllysine-residue succinyltransferase] S-succinyldihydrolipoyllysine + Thiamin diphosphate (R03316, EC 1.2.4.2). Catalysed by 2-oxoglutarate dehydrogenase E1 component: CLUP02_04917.
- Links Thiamin diphosphate + 3-Methyl-2-oxobutanoic acid and 2-Methyl-1-hydroxypropyl-ThPP. 3-Methyl-2-oxobutanoic acid + Thiamin diphosphate <=> 2-Methyl-1-hydroxypropyl-ThPP + CO2 (R07599, EC 1.2.4.4). Catalysed by 2-oxoisovalerate dehydrogenase E1 component subunit alpha: CLUP02_00288; 2-oxoisovalerate dehydrogenase E1 component subunit beta: CLUP02_00440.
- Links 2-Methyl-1-hydroxypropyl-ThPP + Enzyme N6-(lipoyl)lysine and Thiamin diphosphate + [Dihydrolipoyllysine-residue (2-methylpropanoyl)transferase] S-(2-methylpropanoyl)dihydrolipoyllysine. 2-Methyl-1-hydroxypropyl-ThPP + Enzyme N6-(lipoyl)lysine <=> [Dihydrolipoyllysine-residue (2-methylpropanoyl)transferase] S-(2-methylpropanoyl)dihydrolipoyllysine + Thiamin diphosphate (R07600, EC 1.2.4.4). Catalysed by 2-oxoisovalerate dehydrogenase E1 component subunit alpha: CLUP02_00288; 2-oxoisovalerate dehydrogenase E1 component subunit beta: CLUP02_00440.
- Links Thiamin diphosphate + 4-Methyl-2-oxopentanoate and 3-Methyl-1-hydroxybutyl-ThPP. 4-Methyl-2-oxopentanoate + Thiamin diphosphate <=> 3-Methyl-1-hydroxybutyl-ThPP + CO2 (R07601, EC 1.2.4.4). Catalysed by 2-oxoisovalerate dehydrogenase E1 component subunit alpha: CLUP02_00288; 2-oxoisovalerate dehydrogenase E1 component subunit beta: CLUP02_00440.
- Links 3-Methyl-1-hydroxybutyl-ThPP + Enzyme N6-(lipoyl)lysine and Thiamin diphosphate + [Dihydrolipoyllysine-residue (2-methylpropanoyl)transferase] S-(3-methylbutanoyl)dihydrolipoyllysine. 3-Methyl-1-hydroxybutyl-ThPP + Enzyme N6-(lipoyl)lysine <=> [Dihydrolipoyllysine-residue (2-methylpropanoyl)transferase] S-(3-methylbutanoyl)dihydrolipoyllysine + Thiamin diphosphate (R07602, EC 1.2.4.4). Catalysed by 2-oxoisovalerate dehydrogenase E1 component subunit alpha: CLUP02_00288; 2-oxoisovalerate dehydrogenase E1 component subunit beta: CLUP02_00440.
- Links Thiamin diphosphate + (S)-3-Methyl-2-oxopentanoic acid and 2-Methyl-1-hydroxybutyl-ThPP. (S)-3-Methyl-2-oxopentanoic acid + Thiamin diphosphate <=> 2-Methyl-1-hydroxybutyl-ThPP + CO2 (R07603, EC 1.2.4.4). Catalysed by 2-oxoisovalerate dehydrogenase E1 component subunit alpha: CLUP02_00288; 2-oxoisovalerate dehydrogenase E1 component subunit beta: CLUP02_00440.
- Links 2-Methyl-1-hydroxybutyl-ThPP + Enzyme N6-(lipoyl)lysine and Thiamin diphosphate + [Dihydrolipoyllysine-residue (2-methylpropanoyl)transferase] S-(2-methylbutanoyl)dihydrolipoyllysine. 2-Methyl-1-hydroxybutyl-ThPP + Enzyme N6-(lipoyl)lysine <=> [Dihydrolipoyllysine-residue (2-methylpropanoyl)transferase] S-(2-methylbutanoyl)dihydrolipoyllysine + Thiamin diphosphate (R07604, EC 1.2.4.4). Catalysed by 2-oxoisovalerate dehydrogenase E1 component subunit alpha: CLUP02_00288; 2-oxoisovalerate dehydrogenase E1 component subunit beta: CLUP02_00440.
- [Dihydrolipoyllysine-residue succinyltransferase] S-glutaryldihydrolipoyllysine => Enzyme N6-(dihydrolipoyl)lysine + Glutaryl-CoA. Glutaryl-CoA + Enzyme N6-(dihydrolipoyl)lysine <=> CoA + [Dihydrolipoyllysine-residue succinyltransferase] S-glutaryldihydrolipoyllysine (R02571, EC 2.3.1.61). Catalysed by 2-oxoglutarate dehydrogenase E2 component (dihydrolipoamide succinyltransferase): CLUP02_04918.
- [Dihydrolipoyllysine-residue succinyltransferase] S-succinyldihydrolipoyllysine => Succinyl-CoA + Enzyme N6-(dihydrolipoyl)lysine. Succinyl-CoA + Enzyme N6-(dihydrolipoyl)lysine <=> CoA + [Dihydrolipoyllysine-residue succinyltransferase] S-succinyldihydrolipoyllysine (R02570, EC 2.3.1.61). Catalysed by 2-oxoglutarate dehydrogenase E2 component (dihydrolipoamide succinyltransferase): CLUP02_04918.
- (R)-Lipoate => Lipoyl-AMP. ATP + (R)-Lipoate <=> Diphosphate + Lipoyl-AMP (R07770, EC 6.3.1.20). Catalysed by lipoate---protein ligase: CLUP02_02103.
- Octanoic acid => [Lipoyl-carrier protein E2]-N6-octanoyl-L-lysine. ATP + Octanoic acid + Lipoyl-carrier protein E2 <=> [Lipoyl-carrier protein E2]-N6-octanoyl-L-lysine + AMP + Diphosphate (R12429, EC 6.3.1.20). Catalysed by lipoate---protein ligase: CLUP02_02103.
- (R)-Lipoate => Lipoylprotein. ATP + (R)-Lipoate + Glycine cleavage system H <=> Lipoylprotein + AMP + Diphosphate (R12433, EC 6.3.1.20). Catalysed by lipoate---protein ligase: CLUP02_02103.
- Dihydrolipoate => Dihydrolipoyl-AMP. ATP + Dihydrolipoate <=> Dihydrolipoyl-AMP + Diphosphate (R12434). Catalysed by lipoate---protein ligase: CLUP02_02103.
- (R)-Lipoate => Enzyme N6-(lipoyl)lysine. ATP + (R)-Lipoate + Lipoyl-carrier protein E2 <=> Enzyme N6-(lipoyl)lysine + AMP + Diphosphate (R12449, EC 6.3.1.20). Catalysed by lipoate---protein ligase: CLUP02_02103.

[Modules complete in this genome]
- Glycine cleavage system (M00621)
- Lipoic acid biosynthesis, eukaryotes, octanoyl-ACP => dihydrolipoyl-H (M00882)
